A KEGG organism pathway
Organism: Podospora pseudoanserina (Eukaryotes > Fungi > Ascomycetes > Sordariomycetes)
Projected from a reference pathway through KEGG orthologs, so not all of it need apply to this organism.

[Interactions and regulation (reference wiring, genes placed by orthology)]
* DRS2 binds LEM3.
* DRS2 changes state to Phosphatidylserine.
* YPT52/VPS21 binds VPS8 group (VPS8, VPS11, vps16, PEP3, VPS33, QC764_212160 [VPS3]).
* PPS1 inhibits tmk1.
* tmk1 indirectly induces expression of QC764_107030 [ATP2A].
* QC764_116900 [PQLC2] changes state to L-Arginine.
* VPS11 group (VPS11, vps16, PEP3, VPS33, VAM6, VPS41) binds GTP14.

[Genes]
* LCB4 (QC764_301800): sphinganine kinase lcb4 [K04718; EC 2.7.1.91]
* tmk1 (QC764_505680): mitogen activated protein kinase [K04371; EC 2.7.11.24]
* QC764_107030: hypothetical protein [K05853; EC 7.2.2.10]
* HOG1 (QC764_123930): MAPK protein hog1 [K04441; EC 2.7.11.24]
* PPS1 (QC764_603960): tyrosine/serine/threonine protein phosphatase pps1 [K04459; EC 3.1.3.16, 3.1.3.48]
* DRS2 (QC764_701790): aminophospholipid translocase [K14802; EC 7.6.2.1]
* LEM3 (QC764_201930): alkylphosphocholine resistance protein lem3 [K26935]
* RAC1 (QC764_119070): Rho GTPase protein rac1 [K04392]
* YPT52 (QC764_101540): GTP-binding protein of the rab/ypt [K07888, K07889]
* VPS21 (QC764_710340): Vacuolar protein sorting-associated protein 21 [K07889]
* QC764_212160: hypothetical protein [K20177]
* VPS8 (QC764_106550): Vacuolar protein sorting-associated protein 8 [K20178]
* VPS11 (QC764_309790): Vacuolar protein sorting-associated protein 11 [K20179]
* vps16 (QC764_706430): Vacuolar protein sorting-associated protein 16 [K20180]
* PEP3 (QC764_708330): tethering complex subunit [K20181]
* VPS33 (QC764_109390): Vacuolar protein-sorting-associated protein 33 [K20182]
* VAM6 (QC764_0052450): Vacuolar morphogenesis protein 6 [K20183]
* VPS41 (QC764_502070): Vacuolar protein sorting-associated protein 41 [K20184]
* GTP14 (QC764_203480): Ypt/Rab-type GTPase Rab7 [K07897; EC 3.6.5.2]
* QC764_116900: hypothetical protein [K23678]
* CAR1 (QC764_511130): Arginase, catabolizes arginine to ornithine and urea [K01476; EC 3.5.3.1]
* SPE1 (QC764_202650): Ornithine decarboxylase [K01581; EC 4.1.1.17]
* RIP1 (QC764_600240): Cytochrome b-c1 complex subunit Rieske, mitochondrial [K00411; EC 7.1.1.8]
* TGL1 (QC764_119760): cholesterol esterase [K01052; EC 3.1.1.13]

Name of this pathway: Efferocytosis - Podospora pseudoanserina
KEGG pathway ppsa04148
Class: Cellular Processes > Transport and catabolism
